Organism: Fragaria vesca
Source: MapMan bin assignment (PLAZA 5.0)

Subgroup 1 (2):
FvH4_5g17560, FvH4_7g27920

Subgroup 2 (1):
FvH4_7g18280

Subgroup 3 (3):
FvH4_2g23201, FvH4_5g16040, FvH4_6g09640

Subgroup 4 (6):
FvH4_1g07990, FvH4_2g21180, FvH4_2g31460, FvH4_2g34390, FvH4_3g11130, FvH4_4g03790

Subgroup 5 (15):
FvH4_1g03770, FvH4_2g17220, FvH4_2g18040, FvH4_3g00260, FvH4_3g09660, FvH4_3g13780, FvH4_3g16190, FvH4_3g24340, FvH4_3g34270, FvH4_3g42710, FvH4_3g43220, FvH4_6g18180, FvH4_6g49600, FvH4_6g51490, FvH4_7g10180

MapMan bin: Protein modification > phosphorylation > AGC protein kinase superfamily
Identifier: 18.4.6
Parent bin: Protein modification > phosphorylation
Child terms with annotated genes: Protein modification > phosphorylation > AGC protein kinase superfamily > protein kinase (MAST) (2); Protein modification > phosphorylation > AGC protein kinase superfamily > protein kinase (PDK) (1); Protein modification > phosphorylation > AGC protein kinase superfamily > protein kinase (AGC-VI/PKA) (3); Protein modification > phosphorylation > AGC protein kinase superfamily > protein kinase (AGC-VII/NDR) (6); Protein modification > phosphorylation > AGC protein kinase superfamily > protein kinase (AGC-VIII) (15)
